Organism: Dehalogenimonas etheniformans GP, genome GCF_014672715.2 (Chloroflexota); 9 of 11 orthologous groups of one pathway present.

- IlvB, Acetolactate synthase large subunit (COG0028; EC 2.2.1.6): HX448_RS03630 (WP_102330807.1, 562 aa)
- IlvH, Acetolactate synthase small subunit (COG0440; EC 2.2.1.6): HX448_RS03635 (WP_102330808.1, 170 aa)
- IlvC, Ketol-acid reductoisomerase (COG0059; EC 1.1.1.86): HX448_RS03640 (WP_102330809.1, 333 aa)
- IlvD, Dihydroxyacid dehydratase (COG0129; EC 4.2.1.9): HX448_RS03625 (WP_102330806.1, 555 aa)
- LeuA, Isopropylmalate synthase (COG0119; EC 2.3.3.13): HX448_RS00270 (WP_102331122.1, 436 aa), HX448_RS03645 (WP_102330810.1, 517 aa), HX448_RS03670 (WP_102330815.1, 527 aa)
- LeuC, 3-isopropylmalate dehydratase large subunit (COG0065; EC 4.2.1.33): HX448_RS03655 (WP_102330812.1, 415 aa), HX448_RS06160 (WP_102330127.1, 417 aa)
- LeuD, 3-isopropylmalate dehydratase small subunit (COG0066; EC 4.2.1.33): HX448_RS03660 (WP_102330813.1, 164 aa), HX448_RS06155 (WP_102330128.1, 164 aa)
- IlvE, Branched-chain amino acid aminotransferase (COG0115; EC 2.6.1.42): HX448_RS00145 (WP_102330858.1, 303 aa)
- AspB, Alanine aminotransferase (COG0436; EC 2.6.1.2): HX448_RS02000 (WP_102331355.1, 392 aa), HX448_RS04460 (WP_102330434.1, 394 aa)
Not found in this genome: IlvA (COG1171), TyrB (COG1448)

Pathway or system: Isoleucine, leucine, valine biosynthesis.
